Clade-specific metabolism > Brassicaceae > glucosinolate biosynthesis > methylthioalkylmalate isomerase heterodimer
Elaeis guineensis, MapMan bin assignment (PLAZA 5.0)

Identifier: 30.1.1.3
Parent bin: Clade-specific metabolism > Brassicaceae > glucosinolate biosynthesis
Child terms with annotated genes: Clade-specific metabolism > Brassicaceae > glucosinolate biosynthesis > methylthioalkylmalate isomerase heterodimer > large subunit (3); Clade-specific metabolism > Brassicaceae > glucosinolate biosynthesis > methylthioalkylmalate isomerase heterodimer > small subunit (1)

Clade-specific metabolism > Brassicaceae > glucosinolate biosynthesis > methylthioalkylmalate isomerase heterodimer > large subunit (3):
- p5.00_sc00048_p0005
- p5.00_sc00048_p0006
- p5.00_sc00048_p0007

Clade-specific metabolism > Brassicaceae > glucosinolate biosynthesis > methylthioalkylmalate isomerase heterodimer > small subunit (1):
- p5.00_sc00023_p0125
